One subsystem of EMBL GEMs Wolinella succinogenes DSM 1740 DSMZ 1740, a genome-scale metabolic model of Wolinella succinogenes DSM 1740 DSMZ 1740: 9 reactions and 9 genes.
The model file names no subsystems; reactions are grouped by the subsystem or pathway that their identifiers have in BiGG, VMH, KEGG or MetaCyc, so a group may be only a fragment of its pathway.

- H2O + L-Histidinol phosphate -> L-Histidinol + Phosphate in the cytosol. Histidinol-phosphatase (EC 3.1.3.15), encoded by WP_011138411.1.
- H2O + L-Histidinol + 2 NAD+ -> 3 H+ + L-Histidine + 2 NADH in the cytosol. Histidinol dehydrogenase (EC 1.1.1.23), encoded by WP_041572200.1.
- ATP + Alpha-D-Ribose 5-phosphate <-> AMP + H+ + 5-Phospho-alpha-D-ribose 1-diphosphate in the cytosol. Phosphoribosylpyrophosphate synthetase (EC 2.7.6.1), encoded by WP_011139450.1.
- ATP + 5-Phospho-alpha-D-ribose 1-diphosphate -> Diphosphate + 1-(5-Phosphoribosyl)-ATP in the cytosol. ATP phosphoribosyltransferase (EC 2.4.2.17), encoded by WP_011138714.1.
- H2O + 1-(5-Phosphoribosyl)-ATP -> H+ + Diphosphate + 1-(5-Phosphoribosyl)-AMP in the cytosol. Phosphoribosyl-ATP pyrophosphatase (EC 3.6.1.31), encoded by WP_011138058.1.
- H2O + 1-(5-Phosphoribosyl)-AMP -> 1-(5-Phosphoribosyl)-5-[(5-phosphoribosylamino)methylideneamino]imidazole-4-carboxamide in the cytosol. Phosphoribosyl-AMP cyclohydrolase (EC 3.5.4.19), encoded by WP_011138058.1.
- 1-(5-Phosphoribosyl)-5-[(5-phosphoribosylamino)methylideneamino]imidazole-4-carboxamide <-> 5-[(5-phospho-1-deoxyribulos-1-ylamino)methylideneamino]-1-(5-phosphoribosyl)imidazole-4-carboxamide in the cytosol. 1-(5-phosphoribosyl)-5-[(5-phosphoribosylamino)methylideneamino)imidazole-4-carboxamide isomerase (EC 5.3.1.16), encoded by WP_011138549.1.
- L-Glutamine + 5-[(5-phospho-1-deoxyribulos-1-ylamino)methylideneamino]-1-(5-phosphoribosyl)imidazole-4-carboxamide -> 5-Amino-1-(5-Phospho-D-ribosyl)imidazole-4-carboxamide + D-erythro-1-(Imidazol-4-yl)glycerol 3-phosphate + L-Glutamate + H+ in the cytosol. Imidazole-glycerol-3-phosphate synthase (EC 4.1.3.-), encoded by WP_011138033.1 or (WP_011138033.1 and WP_011138548.1).
- D-erythro-1-(Imidazol-4-yl)glycerol 3-phosphate -> H2O + 3-(Imidazol-4-yl)-2-oxopropyl phosphate in the cytosol. Imidazoleglycerol-phosphate dehydratase (EC 4.2.1.19), encoded by WP_011139851.1.

Subsystem: Histidine metabolism